PK15579.1 targets (part 3 of 4)
Cannabis sativa, PlantRegMap

Method: promoter scan with the factor's binding motif, no further support

Genes with the motif in their promoter, continued:
PK12978.1_2, PK12980.1, PK12988.1, PK12988.1_2, PK12993.1, PK13004.1, PK13004.1_3, PK13006.1, PK13007.1, PK13007.1_2, PK13009.1, PK13012.1, PK13014.1, PK13015.1, PK13022.1_2, PK13022.1_4, PK13023.2, PK13023.2_2, PK13026.1, PK13030.1, PK13035.1_2, PK13035.1_6, PK13035.2, PK13035.2_2, PK13035.2_4,
PK13035.3, PK13035.3_2, PK13035.3_3, PK13035.3_4, PK13035.3_5, PK13038.1_2, PK13038.1_4, PK13047.1_2, PK13047.1_3, PK13064.1, PK13064.1_3, PK13064.2, PK13064.3, PK13064.3_2, PK13065.1, PK13067.1_4, PK13068.1, PK13068.2, PK13069.1_2, PK13070.1, PK13070.2, PK13078.1, PK13080.1, PK13080.1_2, PK13094.1_2,
PK13097.1, PK13105.1, PK13108.1_2, PK13109.1, PK13111.1, PK13114.1, PK13118.1, PK13118.1_3, PK13119.1, PK13125.1, PK13134.1, PK13148.1, PK13157.1, PK13161.1, PK13161.2, PK13162.1, PK13164.1_2, PK13176.1, PK13177.1_2, PK13179.1_2, PK13180.1_2, PK13189.1, PK13195.1_2, PK13196.1, PK13196.1_2,
PK13196.1_3, PK13201.1, PK13205.1_2, PK13205.1_3, PK13214.1_4, PK13215.1_2, PK13231.1, PK13235.1, PK13236.1_2, PK13238.1_4, PK13240.1, PK13241.1, PK13251.1_2, PK13253.1, PK13255.1, PK13262.3_3, PK13263.1_3, PK13263.1_4, PK13268.2_2, PK13276.1, PK13276.1_2, PK13280.3_2, PK13280.5, PK13280.6_2, PK13283.1_2,
PK13288.1_2, PK13290.1, PK13290.2, PK13296.2, PK13305.3_2, PK13313.1_5, PK13316.1_3, PK13316.2_3, PK13316.4, PK13321.1_3, PK13321.1_4, PK13322.1, PK13328.1, PK13328.2, PK13331.2, PK13339.1_4, PK13339.2_3, PK13342.1, PK13344.1, PK13346.1, PK13346.1_3, PK13346.1_4, PK13346.1_6, PK13350.1_6, PK13351.1_2,
PK13360.1_2, PK13366.1, PK13366.1_2, PK13366.2_2, PK13367.1, PK13367.1_2, PK13368.1_2, PK13369.2_2, PK13379.1, PK13379.1_2, PK13393.1, PK13396.1_2, PK13397.1, PK13398.1, PK13398.1_3, PK13398.2, PK13398.2_3, PK13401.1, PK13402.1, PK13404.1_3, PK13409.1_2, PK13412.1, PK13413.1, PK13414.3, PK13416.1,
PK13418.1, PK13421.1, PK13421.1_2, PK13429.1, PK13429.1_2, PK13430.1_2, PK13431.3, PK13432.1, PK13438.3, PK13439.1, PK13439.1_2, PK13439.1_3, PK13442.1_2, PK13446.1_4, PK13453.1, PK13455.1_2, PK13455.1_3, PK13455.2, PK13455.2_2, PK13459.1, PK13459.1_10, PK13459.1_3, PK13459.1_4, PK13459.1_7, PK13459.1_8,
PK13465.1_4, PK13468.1, PK13473.1_2, PK13473.1_4, PK13477.1, PK13485.1, PK13486.1_5, PK13490.1_2, PK13490.1_3, PK13490.2_2, PK13490.2_3, PK13491.1, PK13491.1_2, PK13493.1, PK13493.1_2, PK13494.2_2, PK13496.1, PK13497.1_3, PK13497.1_4, PK13501.1, PK13502.1, PK13505.1, PK13506.1, PK13506.1_2, PK13506.2,
PK13506.3, PK13508.1_9, PK13509.1_3, PK13512.2, PK13514.1, PK13517.1_4, PK13524.1, PK13527.1_2, PK13537.1, PK13538.1, PK13539.1, PK13540.2_2, PK13541.1, PK13544.1, PK13545.1, PK13545.1_2, PK13548.2_3, PK13548.3_3, PK13549.2, PK13550.3, PK13561.2_2, PK13566.4, PK13567.1, PK13573.4, PK13573.4_2,
PK13573.4_3, PK13577.1, PK13579.1, PK13584.1_2, PK13588.1, PK13591.1, PK13595.1, PK13605.1, PK13607.2_2, PK13608.1_2, PK13609.1_3, PK13611.1_4, PK13611.1_5, PK13612.1, PK13614.1, PK13621.1, PK13622.1_2, PK13623.1, PK13626.1, PK13626.1_5, PK13629.1_2, PK13632.2, PK13632.6, PK13632.6_2, PK13632.6_4,
PK13637.1, PK13642.1, PK13642.1_2, PK13645.1, PK13645.2, PK13646.1_2, PK13650.2_3, PK13651.1_2, PK13653.1_2, PK13663.1_2, PK13667.1_3, PK13670.1, PK13672.1, PK13677.1, PK13677.1_2, PK13692.3_11, PK13692.3_14, PK13703.1, PK13704.1_2, PK13705.1, PK13705.1_2, PK13707.1, PK13716.1, PK13717.1, PK13719.1,
PK13725.1_2, PK13725.1_3, PK13728.1_3, PK13731.1, PK13734.1_2, PK13737.1, PK13746.1, PK13746.1_3, PK13747.2, PK13753.1_2, PK13754.1_2, PK13754.1_3, PK13761.1_2, PK13762.2, PK13762.2_4, PK13763.1_2, PK13763.1_3, PK13767.1, PK13771.1_2, PK13773.3, PK13779.1, PK13785.1_2, PK13793.3, PK13793.3_2, PK13794.2,
PK13800.1, PK13800.1_2, PK13805.1, PK13806.1_2, PK13819.1_2, PK13820.1_7, PK13826.1, PK13827.1_3, PK13827.1_4, PK13831.1_2, PK13833.1, PK13842.1, PK13842.1_3, PK13844.1_2, PK13844.1_3, PK13850.1_2, PK13850.1_4, PK13850.2_2, PK13850.2_4, PK13856.1, PK13858.1_4, PK13860.1, PK13860.1_2, PK13864.2_2, PK13875.1_2,
PK13875.1_3, PK13876.1_2, PK13877.1, PK13877.1_2, PK13891.1, PK13891.1_5, PK13898.1, PK13899.2, PK13899.2_2, PK13901.1, PK13902.5_3, PK13906.1, PK13906.1_2, PK13913.1_2, PK13917.1, PK13920.1_2, PK13921.1, PK13925.1, PK13925.2, PK13927.1, PK13928.1, PK13941.1, PK13948.1_2, PK13952.1_4, PK13954.1_2,
PK13954.2, PK13956.1, PK13961.2, PK13971.1_2, PK13974.1, PK13974.1_2, PK13974.1_3, PK13974.1_4, PK13977.1, PK13978.2_2, PK13985.3, PK13985.3_2, PK13985.7, PK13985.7_2, PK13989.1_6, PK13996.1_2, PK14001.1_3, PK14001.1_4, PK14006.1_13, PK14006.1_27, PK14011.1, PK14013.2, PK14017.1, PK14019.1, PK14032.1,
PK14033.1_2, PK14040.1, PK14040.1_3, PK14043.1_2, PK14043.1_3, PK14043.2, PK14044.1, PK14048.1, PK14048.1_2, PK14049.1, PK14049.2, PK14051.2, PK14053.1, PK14058.3, PK14062.1_3, PK14064.1, PK14066.1, PK14066.2, PK14070.1_4, PK14077.1, PK14077.1_3, PK14084.1, PK14086.2, PK14092.1, PK14092.2,
PK14095.2, PK14097.1, PK14106.1_3, PK14107.1, PK14107.1_3, PK14117.1_2, PK14117.1_3, PK14132.1, PK14132.1_2, PK14137.1_2, PK14146.1_2, PK14146.1_3, PK14149.2, PK14151.1, PK14152.2, PK14153.1_2, PK14161.1_2, PK14163.1, PK14174.1, PK14174.1_2, PK14175.1, PK14181.1_3, PK14182.1_2, PK14182.1_3, PK14190.1,
PK14191.1, PK14207.1_2, PK14212.1, PK14212.1_2, PK14222.2, PK14222.2_2, PK14227.1, PK14230.1, PK14233.1, PK14233.1_2, PK14240.1, PK14251.1, PK14252.1, PK14262.1, PK14266.1, PK14266.2_2, PK14271.1, PK14273.1, PK14273.1_2, PK14277.1, PK14278.14, PK14278.1_3, PK14278.1_5, PK14282.1, PK14282.2_2,
PK14282.2_3, PK14283.1_3, PK14283.1_4, PK14283.1_5, PK14283.2_3, PK14283.2_4, PK14283.2_5, PK14285.2, PK14290.1, PK14290.1_3, PK14291.1_2, PK14295.1, PK14295.1_2, PK14297.1_2, PK14297.1_3, PK14297.2_2, PK14297.2_3, PK14308.1_2, PK14317.3, PK14319.4_2, PK14319.5, PK14327.4, PK14329.1_2, PK14330.1, PK14331.1,
PK14331.2, PK14331.2_2, PK14331.2_3, PK14334.1_2, PK14352.1, PK14354.1, PK14359.1, PK14359.1_2, PK14363.4, PK14366.1_2, PK14373.1, PK14375.1_3, PK14380.1, PK14380.1_3, PK14381.1, PK14382.1, PK14383.1_2, PK14388.1, PK14388.1_2, PK14400.1, PK14407.1_2, PK14407.1_3, PK14417.1, PK14419.1, PK14419.1_2,
PK14420.1, PK14420.1_2, PK14424.1, PK14425.1_2, PK14425.1_4, PK14428.1_3, PK14438.1_2, PK14444.1, PK14450.1, PK14452.1, PK14463.1_4, PK14470.2_3, PK14470.2_4, PK14472.1, PK14472.1_2, PK14483.1, PK14488.1, PK14498.1, PK14504.1_2, PK14506.1_3, PK14506.1_7, PK14506.1_8, PK14506.1_9, PK14514.1, PK14514.2,
PK14514.2_2, PK14514.3, PK14514.3_2, PK14517.1_2, PK14530.1, PK14530.2_2, PK14534.1, PK14534.1_2, PK14534.1_4, PK14534.3, PK14534.3_2, PK14534.4, PK14535.1, PK14535.1_2, PK14537.1, PK14538.1_2, PK14538.1_3, PK14548.1_11, PK14548.1_12, PK14548.1_13, PK14548.1_20, PK14548.1_3, PK14548.1_44, PK14548.1_7, PK14549.1,
PK14554.1_3, PK14555.1_2, PK14556.1_3, PK14563.1, PK14566.1_2, PK14566.2_2, PK14566.3, PK14568.1_3, PK14582.1, PK14583.1, PK14583.1_3, PK14591.1, PK14599.1, PK14599.1_2, PK14603.1, PK14605.1, PK14609.1_2, PK14615.1_2, PK14619.1, PK14622.1, PK14622.1_2, PK14622.2, PK14622.2_2, PK14624.1, PK14634.1,
PK14634.1_2, PK14636.1, PK14641.1_5, PK14641.2, PK14644.1, PK14661.1, PK14661.1_2, PK14661.1_3, PK14663.1_3, PK14663.1_4, PK14666.1_2, PK14666.1_3, PK14670.1, PK14672.1_2, PK14673.1, PK14673.1_3, PK14690.1, PK14699.1, PK14702.1, PK14703.1, PK14703.1_2, PK14707.1, PK14712.1, PK14725.1, PK14726.1,
PK14726.2, PK14735.1_3, PK14745.2, PK14745.3, PK14752.2, PK14766.1_3, PK14776.1_2, PK14782.1_4, PK14789.1, PK14789.1_2, PK14792.1, PK14795.2, PK14796.1, PK14796.1_2, PK14796.1_3, PK14799.1_2, PK14806.2, PK14807.4_2, PK14812.1, PK14816.1_2, PK14816.2_2, PK14824.1, PK14825.2, PK14827.1, PK14835.1,
PK14843.1, PK14844.1_4, PK14844.1_5, PK14844.2_4, PK14846.1, PK14846.1_2, PK14847.1, PK14848.1, PK14848.1_4, PK14850.1, PK14851.1_2, PK14851.1_4, PK14852.1_2, PK14855.1, PK14860.1, PK14861.1_2, PK14869.1, PK14872.1_2, PK14872.1_3, PK14872.1_5, PK14877.1, PK14892.1, PK14892.1_2, PK14895.1_2, PK14897.1,
PK14900.1, PK14903.1_3, PK14903.1_4, PK14903.2_2, PK14905.2, PK14917.1, PK14931.1_2, PK14933.1_2, PK14940.1_2, PK14942.1, PK14947.2_16, PK14957.1_2, PK14968.1_2, PK14975.1_2, PK14975.1_4, PK14983.1_3, PK14985.1, PK14988.1, PK14988.1_2, PK14995.1, PK15001.1, PK15013.1, PK15017.2_2, PK15023.1, PK15026.1,
PK15027.1, PK15028.1, PK15028.1_2, PK15040.1, PK15040.1_2, PK15047.1_2, PK15047.2, PK15055.1, PK15055.1_2, PK15058.1_2, PK15060.1, PK15065.1, PK15066.1_4, PK15066.2_4, PK15069.1, PK15073.1_2, PK15073.2_2, PK15076.1_4, PK15076.1_6, PK15077.1, PK15078.1_3, PK15078.1_4, PK15078.3, PK15081.1, PK15099.1_2,
PK15100.1, PK15101.1, PK15112.1, PK15112.1_2, PK15114.2_2, PK15118.1, PK15120.1_3, PK15121.1, PK15133.1_3, PK15136.1_2, PK15137.2, PK15138.1_2, PK15143.1, PK15143.1_2, PK15147.1_2, PK15147.1_3, PK15150.2_2, PK15156.1_3, PK15161.1, PK15166.1, PK15166.1_2, PK15169.1, PK15170.1, PK15179.1, PK15179.4,
PK15192.2, PK15193.1, PK15193.1_2, PK15194.1, PK15195.1_3, PK15195.2_2, PK15207.1_3, PK15210.1_2, PK15217.1, PK15217.1_2, PK15228.1, PK15228.2, PK15234.1_2, PK15240.1, PK15240.1_2, PK15240.1_3, PK15241.1, PK15241.1_2, PK15245.3, PK15247.5, PK15249.1, PK15250.1_2, PK15250.2_2, PK15255.1, PK15255.1_2,
PK15260.1, PK15260.1_2, PK15270.1_2, PK15270.1_3, PK15271.1, PK15274.1, PK15274.1_2, PK15274.1_3, PK15278.1, PK15279.1, PK15281.1, PK15282.1, PK15286.1, PK15286.1_2, PK15287.2, PK15293.3, PK15295.1, PK15301.1_2, PK15302.1_4, PK15318.1, PK15324.1, PK15329.1, PK15330.1, PK15342.1_4, PK15352.1,
PK15352.1_2, PK15352.2, PK15355.1, PK15357.1_2, PK15360.2, PK15368.1_2, PK15369.3, PK15372.1_2, PK15376.1_2, PK15382.1, PK15388.1, PK15396.1_2, PK15409.1, PK15409.1_2, PK15409.1_3, PK15422.1_2, PK15424.1, PK15430.1, PK15433.1, PK15442.1, PK15444.1, PK15446.1, PK15457.2, PK15462.2, PK15462.2_2,
PK15463.1, PK15465.2, PK15467.1_3, PK15471.1_2, PK15474.1_2, PK15480.1_2, PK15480.1_3, PK15484.1_2, PK15486.1, PK15486.1_2, PK15487.2, PK15492.1_2, PK15492.2, PK15495.1, PK15495.11, PK15495.2_5, PK15498.1_4, PK15500.1, PK15503.1, PK15507.1, PK15507.1_3, PK15518.1, PK15520.1, PK15520.1_2, PK15525.2,
PK15532.1, PK15535.1_2, PK15535.1_3, PK15540.1, PK15541.1, PK15543.1, PK15545.1_2, PK15547.2, PK15547.2_2, PK15561.1_3, PK15561.1_4, PK15568.2, PK15578.1, PK15590.1, PK15592.1_2, PK15599.1_3, PK15600.1_2, PK15604.1_2, PK15607.3_2, PK15608.1_2, PK15614.1, PK15617.1, PK15622.1, PK15624.1_2, PK15626.1,
PK15626.1_2, PK15627.1, PK15629.1_2, PK15629.3_3, PK15637.1, PK15642.1_4, PK15642.1_5, PK15642.1_6, PK15642.2, PK15648.1, PK15648.1_2, PK15651.1, PK15658.1, PK15658.2, PK15659.1, PK15659.1_2, PK15667.1, PK15669.1, PK15669.2, PK15672.1, PK15674.1, PK15675.1_2, PK15676.1, PK15676.2_2, PK15681.1_4,
PK15681.1_7, PK15681.2, PK15681.2_2, PK15682.1_6, PK15682.1_7, PK15687.1, PK15694.1_2, PK15698.1, PK15703.1_2, PK15703.1_3, PK15704.1_2, PK15705.1, PK15709.1, PK15725.1, PK15728.1, PK15730.1, PK15730.1_2, PK15735.1_3, PK15735.1_4, PK15736.1_2, PK15736.1_3, PK15740.1, PK15744.1, PK15744.1_5, PK15746.1,
PK15746.1_2, PK15749.1, PK15749.1_2, PK15750.1, PK15752.1_2, PK15752.1_3, PK15753.1_2, PK15757.1, PK15757.1_2, PK15758.1, PK15764.1, PK15764.2, PK15766.1_2, PK15768.1, PK15768.1_2, PK15776.1_2, PK15778.1_6, PK15778.1_7, PK15783.1, PK15787.1_2, PK15795.1, PK15805.1_6, PK15806.1_2, PK15809.1, PK15811.1_3,
PK15812.1_2, PK15821.1_2, PK15821.1_3, PK15822.1, PK15823.1_2, PK15825.1, PK15833.1, PK15834.1_3, PK15834.2_3, PK15853.1, PK15858.1, PK15865.1, PK15874.1_5, PK15880.1, PK15880.1_2, PK15884.1, PK15884.1_2, PK15886.1, PK15886.1_2, PK15886.2_2, PK15886.3, PK15908.1_2, PK15908.1_4, PK15911.1_2, PK15915.1,
PK15923.1, PK15924.1, PK15928.1, PK15929.1_2, PK15932.1, PK15939.1, PK15944.1, PK15949.1_5, PK15951.1, PK15955.1, PK15961.1, PK15961.1_2, PK15964.1_2, PK15965.2, PK15967.1, PK15972.1, PK15975.2_2, PK15978.1_4, PK15978.1_6, PK15978.1_9, PK15978.2_2, PK15978.3_2, PK15981.1_3, PK15981.1_4, PK15982.1,
PK16004.1, PK16022.1, PK16031.1, PK16033.1_2, PK16035.1_3, PK16053.1, PK16056.1, PK16056.1_2, PK16060.1_2, PK16064.2, PK16065.1, PK16069.1, PK16073.1_17, PK16073.1_23, PK16084.1, PK16086.1_2, PK16087.1_2, PK16090.1_2, PK16090.1_3, PK16090.3, PK16091.1_2, PK16093.1, PK16095.1_2, PK16098.1_2, PK16098.3,
PK16104.1, PK16106.1, PK16116.1_2, PK16118.1, PK16122.1_3, PK16126.1_4, PK16126.2_2, PK16135.1, PK16136.1, PK16136.2, PK16137.1, PK16138.3, PK16138.3_2, PK16140.2, PK16147.1, PK16151.1, PK16151.1_2, PK16152.1, PK16152.2, PK16162.1_2, PK16169.1, PK16169.4, PK16173.1, PK16174.1, PK16175.1_3,
PK16175.1_5, PK16178.1_2, PK16182.1, PK16182.1_5, PK16183.1_3, PK16183.1_4, PK16185.1, PK16185.1_3, PK16189.1_2, PK16189.1_3, PK16193.1_2, PK16197.2, PK16199.1_3, PK16200.1, PK16200.1_3, PK16211.1, PK16214.1, PK16218.2, PK16221.1, PK16223.1_3, PK16225.1_3, PK16229.1_2, PK16229.1_5, PK16235.1, PK16238.1,
PK16238.1_2, PK16250.2_10, PK16250.2_12, PK16250.2_23, PK16250.2_30, PK16250.2_32, PK16250.2_34, PK16250.2_43, PK16250.3_10, PK16250.3_11, PK16250.3_15, PK16250.4_11, PK16257.1_2, PK16258.3_2, PK16261.1, PK16266.1_2, PK16272.1, PK16275.1, PK16275.1_2, PK16275.2, PK16275.2_2, PK16276.1_3, PK16277.1, PK16279.1_4, PK16286.1,
PK16291.1, PK16291.1_2, PK16297.1, PK16299.1_10, PK16299.1_107, PK16299.1_138, PK16299.1_140, PK16299.1_165, PK16299.1_176, PK16299.1_19, PK16299.1_219, PK16299.1_224, PK16299.1_239, PK16299.1_249, PK16299.1_25, PK16299.1_328, PK16299.1_342, PK16299.1_343, PK16299.1_347, PK16299.1_351, PK16299.1_370, PK16299.1_90, PK16309.1, PK16312.1_2, PK16313.1,
PK16328.1_2, PK16329.1_2, PK16333.1, PK16333.1_2, PK16339.1, PK16340.1, PK16343.1, PK16343.1_2, PK16346.1, PK16347.1, PK16360.2_3, PK16375.1, PK16375.1_2, PK16377.1_3, PK16379.1, PK16384.1, PK16387.1_2, PK16402.1, PK16403.1_3, PK16413.1, PK16413.1_2, PK16419.1, PK16421.11_2, PK16421.5_8, PK16421.8_2,
PK16424.1_3, PK16426.1_2, PK16428.1, PK16435.1_3, PK16440.1, PK16445.1, PK16445.1_2, PK16454.1_3, PK16456.1, PK16469.1_2, PK16473.1, PK16480.1_4, PK16480.1_5, PK16489.1_2, PK16496.1_2, PK16496.2, PK16498.1_3, PK16498.3, PK16501.1, PK16504.1, PK16506.1_2, PK16508.1, PK16509.1, PK16512.1_2, PK16512.2_2,
PK16513.1, PK16524.1, PK16533.1, PK16543.1_2, PK16545.1_3, PK16546.1_3, PK16555.1_2, PK16556.1, PK16564.1_2, PK16565.1, PK16587.1, PK16588.1, PK16590.1_2, PK16591.1_5, PK16593.1, PK16594.1_2, PK16606.1, PK16611.1, PK16625.1, PK16626.1, PK16635.1, PK16637.1_3, PK16649.1, PK16675.1, PK16675.2,
PK16678.1, PK16682.1, PK16684.1_4, PK16687.1, PK16690.1, PK16690.1_2, PK16693.1, PK16694.1, PK16698.1_7, PK16700.1, PK16700.1_2, PK16702.1_3, PK16702.4_2, PK16703.1, PK16711.1_2, PK16713.1_2, PK16713.1_4, PK16713.1_5, PK16713.2_2, PK16713.3, PK16717.1, PK16720.1, PK16720.1_2, PK16734.1, PK16735.7,
PK16741.1, PK16746.2, PK16751.1, PK16756.1, PK16762.1_2, PK16768.1, PK16768.1_2, PK16770.1, PK16778.2, PK16778.2_2, PK16781.1, PK16787.1, PK16790.1, PK16796.1, PK16796.1_2, PK16796.2, PK16803.1, PK16807.1_2, PK16812.1, PK16812.1_3, PK16812.1_4, PK16813.1_2, PK16814.1_3, PK16816.1, PK16816.1_2,
PK16822.1, PK16832.1_2, PK16832.1_3, PK16836.1_2, PK16838.1_2, PK16839.1, PK16844.1_2, PK16848.1, PK16848.1_2, PK16852.1_4, PK16859.1_2, PK16870.1, PK16877.1, PK16884.3, PK16885.1_2, PK16886.1_3, PK16888.1_2, PK16888.2, PK16897.14, PK16897.1_2, PK16897.1_3, PK16897.2_2, PK16897.2_3, PK16897.3_2, PK16897.3_3,
PK16897.5_2, PK16897.9_2, PK16911.1, PK16911.1_2, PK16914.1_2, PK16917.1, PK16922.1_3, PK16925.1_3, PK16925.1_4, PK16926.1, PK16926.1_2, PK16926.1_4, PK16935.1, PK16943.1, PK16946.1_2, PK16948.1_2, PK16953.1_2, PK16958.1_2, PK16970.1, PK16973.1_3, PK16973.1_4, PK16982.1, PK16994.1, PK16994.1_2, PK16997.1_3,
PK17000.1, PK17003.1, PK17007.1_2, PK17012.1_3, PK17012.1_4, PK17022.1, PK17023.1_3, PK17042.1_4, PK17044.1, PK17047.1, PK17047.2, PK17056.1_2, PK17059.1, PK17069.1_2, PK17077.3, PK17078.1, PK17082.1, PK17086.1, PK17087.2, PK17092.1, PK17104.1_4, PK17110.1, PK17112.1, PK17112.1_2, PK17112.1_4,
PK17114.1_4, PK17114.2_2, PK17130.1, PK17130.1_2, PK17130.1_3, PK17134.1_2, PK17135.1, PK17136.1, PK17137.1, PK17145.1_4, PK17154.1, PK17154.1_2, PK17160.1, PK17160.1_2, PK17161.1_3, PK17166.1, PK17170.1_2, PK17177.1, PK17181.1_3, PK17185.4, PK17188.1_3, PK17188.1_4, PK17190.1_2, PK17190.1_3, PK17190.2,
PK17197.1_5, PK17202.1, PK17215.1, PK17221.1_2, PK17223.1, PK17225.1, PK17226.1, PK17230.1_2, PK17233.1_2, PK17234.1, PK17243.2, PK17243.3, PK17254.1, PK17258.1, PK17267.1, PK17267.2, PK17268.1, PK17274.1, PK17274.1_3, PK17275.1_2, PK17275.1_5, PK17279.1, PK17280.1, PK17282.3, PK17282.4,
PK17283.1, PK17288.1, PK17292.1, PK17292.1_2, PK17296.1, PK17299.2, PK17302.1, PK17303.1, PK17306.1, PK17310.1, PK17315.1, PK17330.1, PK17335.1, PK17341.1, PK17345.1, PK17351.1, PK17354.1_4, PK17364.1, PK17369.1_31, PK17369.1_47, PK17369.1_56, PK17369.1_57, PK17369.1_8, PK17369.6_2, PK17369.9_14,
PK17369.9_2, PK17370.1, PK17371.1, PK17377.1, PK17383.2_2, PK17397.1, PK17406.1, PK17409.1_2, PK17412.1_3, PK17421.1, PK17428.1_16, PK17428.1_18, PK17428.1_30, PK17428.2, PK17428.2_2, PK17431.1, PK17437.1, PK17437.2, PK17443.1, PK17443.2, PK17445.1_2, PK17445.3, PK17457.1, PK17458.1_2, PK17458.1_3,
PK17468.1, PK17468.4, PK17469.1, PK17469.1_2, PK17472.1_2, PK17472.1_4, PK17476.1, PK17476.1_2, PK17482.1_2, PK17483.1, PK17484.1, PK17484.1_2, PK17489.1_2, PK17490.1, PK17493.1_3, PK17493.1_6, PK17493.2_3, PK17493.2_4, PK17495.2_2, PK17496.1, PK17502.1_2, PK17502.1_3, PK17502.1_4, PK17502.2_2, PK17502.2_3,
PK17502.3, PK17502.3_2, PK17503.1_2, PK17503.1_3, PK17503.1_4, PK17504.1, PK17505.1, PK17507.1_2, PK17510.1_2, PK17510.1_3, PK17513.1, PK17514.1_4, PK17518.1_13, PK17519.3, PK17519.3_2, PK17530.1, PK17530.1_4, PK17531.1_2, PK17535.1, PK17539.2, PK17539.3, PK17545.1, PK17546.1, PK17548.1, PK17554.4,
PK17559.1_2, PK17561.1, PK17561.1_2, PK17561.2, PK17561.2_2, PK17566.1, PK17566.1_2, PK17573.1, PK17574.1, PK17577.1, PK17582.1_4, PK17589.1, PK17593.1, PK17598.1, PK17598.1_2, PK17604.1, PK17604.2, PK17607.1, PK17611.1, PK17612.1, PK17612.1_2, PK17613.1_3, PK17619.2, PK17622.1, PK17625.1,
PK17625.1_2, PK17642.1, PK17645.1, PK17648.1, PK17656.1, PK17672.1, PK17674.1, PK17681.1_3, PK17682.1, PK17685.1_4, PK17686.1, PK17689.1_2, PK17707.1_12, PK17707.1_13, PK17707.1_17, PK17707.1_44, PK17707.1_47, PK17707.1_56, PK17707.1_6, PK17707.1_64, PK17707.1_7, PK17707.1_9, PK17707.2_13, PK17707.2_15, PK17707.2_16,
PK17707.2_18, PK17707.2_24, PK17707.2_25, PK17707.2_4, PK17707.2_48, PK17707.2_5, PK17707.2_57, PK17707.2_7, PK17708.1_2, PK17708.1_3, PK17716.1, PK17723.1_4, PK17725.1, PK17725.1_3, PK17727.1, PK17727.1_2, PK17729.1, PK17730.1, PK17730.1_2, PK17738.1_2, PK17744.1_2, PK17747.1, PK17749.1, PK17751.2, PK17761.1_3,
PK17763.1, PK17766.1, PK17767.1, PK17769.1, PK17776.1, PK17783.3, PK17785.1, PK17788.1, PK17790.1, PK17807.1_2, PK17810.1_3, PK17810.1_4, PK17814.1_2, PK17814.1_3, PK17818.1, PK17819.1, PK17819.1_2, PK17823.1_20, PK17823.1_5, PK17823.1_9, PK17835.1, PK17836.1, PK17837.1, PK17839.1_2, PK17848.1,
PK17850.1, PK17851.1, PK17851.1_2, PK17851.1_3, PK17852.1, PK17853.1, PK17853.2, PK17855.1, PK17861.1, PK17861.2, PK17862.1, PK17863.1_2, PK17864.1, PK17869.1_3, PK17873.1_2, PK17889.1, PK17889.1_3, PK17889.1_4, PK17892.3_2, PK17897.1, PK17899.1_3, PK17902.1, PK17905.1, PK17905.1_2, PK17912.1_2,
PK17912.1_3, PK17912.2_2, PK17914.2, PK17915.1, PK17926.1, PK17926.1_4, PK17939.1, PK17939.1_2, PK17940.1, PK17943.1_3, PK17955.1, PK17958.1, PK17962.1, PK17962.1_4, PK17967.1_2, PK17976.1, PK17980.1, PK17982.1_3, PK17984.1, PK17988.1, PK18002.1, PK18007.1, PK18016.1_3, PK18016.2, PK18018.2_4,
PK18018.2_6, PK18018.2_7, PK18018.3_4, PK18018.3_5, PK18022.1, PK18027.1_4, PK18027.1_5, PK18028.1, PK18034.1, PK18043.1, PK18044.1, PK18050.1, PK18055.1, PK18067.1_3, PK18071.1, PK18074.1, PK18082.2, PK18098.1, PK18098.1_2, PK18102.1, PK18104.1, PK18109.1_2, PK18109.1_3, PK18109.2, PK18109.2_2,
PK18111.1, PK18123.1, PK18125.1, PK18131.1, PK18131.1_2, PK18131.2, PK18131.2_2, PK18134.1, PK18134.1_2, PK18138.1_3, PK18139.1_4, PK18145.1_2, PK18145.1_3, PK18148.1, PK18148.1_2, PK18152.1_2, PK18152.2, PK18157.1, PK18181.2, PK18183.1, PK18190.1_2, PK18193.1, PK18194.2, PK18198.1_2, PK18198.1_3,
PK18198.2_2, PK18198.2_3, PK18200.1, PK18200.3, PK18200.4, PK18209.1, PK18209.1_4, PK18209.1_5, PK18221.1, PK18226.1, PK18226.1_2, PK18243.1, PK18259.1_3, PK18277.1, PK18279.1, PK18281.1, PK18286.1_2, PK18289.1_2, PK18289.1_3, PK18295.1_4, PK18300.1_2, PK18312.1, PK18312.1_4, PK18318.1_3, PK18320.1,
PK18328.1, PK18345.1, PK18354.1, PK18354.1_2, PK18354.1_3, PK18355.1, PK18355.1_2, PK18367.1, PK18369.1, PK18372.1, PK18376.1, PK18383.1, PK18383.1_3, PK18383.1_4, PK18383.1_7, PK18384.1_2, PK18384.1_4, PK18387.1, PK18389.1, PK18393.1, PK18393.1_2, PK18396.1, PK18398.1, PK18398.1_2, PK18399.1_3,
PK18403.1, PK18403.2, PK18406.1_3, PK18406.2_2, PK18411.1, PK18411.1_2, PK18414.1, PK18417.1, PK18420.1, PK18420.1_2, PK18425.1, PK18430.1_2, PK18432.1, PK18440.1, PK18440.1_2, PK18441.1_3, PK18441.2_2, PK18442.1_2, PK18447.1_2, PK18455.1_2, PK18455.2, PK18457.1, PK18457.2, PK18464.1, PK18469.1_2,
PK18469.1_3, PK18469.4, PK18471.1, PK18471.1_3, PK18474.1, PK18484.4_2, PK18495.1, PK18499.1, PK18499.1_2, PK18507.1, PK18507.1_2, PK18508.1, PK18512.1_2, PK18530.1, PK18531.1, PK18532.1_2, PK18533.1, PK18534.1, PK18543.1, PK18545.1, PK18545.1_2, PK18547.1_3, PK18549.1_48, PK18556.1, PK18564.1,
PK18568.1, PK18584.1_2, PK18584.1_4, PK18593.1_2, PK18594.1, PK18596.1, PK18600.1_5, PK18603.1_2, PK18604.1, PK18609.1, PK18612.1_3, PK18614.1_2, PK18614.1_3, PK18615.1, PK18615.1_2, PK18633.1, PK18634.1_2, PK18634.1_3, PK18635.1_2, PK18647.1_2, PK18649.1, PK18653.1, PK18653.1_2, PK18658.1_2, PK18660.1,
PK18660.1_2, PK18670.1, PK18671.1, PK18672.1_2, PK18672.1_3, PK18672.2_2, PK18672.2_3, PK18677.1, PK18677.1_2, PK18681.1_2, PK18684.1_3, PK18687.1, PK18696.1, PK18697.1, PK18699.1, PK18701.1, PK18701.1_3, PK18701.1_4, PK18721.1_12, PK18721.1_18, PK18721.1_5, PK18724.1_3, PK18724.1_4, PK18724.2_2, PK18733.1,
PK18734.1, PK18734.1_2, PK18738.1, PK18738.1_2, PK18740.1, PK18743.1, PK18745.1, PK18754.2, PK18768.1, PK18768.1_2, PK18778.2, PK18780.1_2, PK18781.1_2, PK18785.1_4, PK18785.2_2, PK18794.1_2, PK18796.1, PK18797.1_5, PK18797.1_6, PK18797.2_3, PK18797.2_4, PK18798.1, PK18810.1, PK18816.1, PK18816.1_2,
PK18820.2_2, PK18825.1_4, PK18827.1, PK18829.1, PK18831.1, PK18836.1, PK18838.1_2, PK18838.1_3, PK18838.1_4, PK18839.1, PK18852.1_3, PK18857.1, PK18860.1_11, PK18860.1_19, PK18860.1_9, PK18860.2, PK18860.2_2, PK18860.2_3, PK18860.2_5, PK18860.2_7, PK18860.2_9, PK18873.1_2, PK18873.1_4, PK18875.1, PK18876.1,
PK18878.1, PK18878.1_5, PK18884.2, PK18885.1_2, PK18885.1_5, PK18892.1, PK18896.1, PK18903.1_5, PK18903.1_7, PK18919.1, PK18922.1, PK18923.1_4, PK18933.1_4, PK18938.1, PK18939.1, PK18944.1, PK18955.1, PK18958.1, PK18970.1, PK18978.1_2, PK18985.1_2, PK18989.1, PK18989.1_2, PK18992.1, PK18996.1,
PK19002.1_2, PK19010.1, PK19016.1_2, PK19016.1_3, PK19017.2, PK19020.1_4, PK19026.1, PK19026.2, PK19035.1, PK19035.1_5, PK19041.1, PK19046.1_2, PK19048.1, PK19049.1_3, PK19051.1_2, PK19051.1_3, PK19056.1, PK19057.1, PK19057.1_2, PK19057.1_3, PK19061.1, PK19061.2, PK19061.2_2, PK19064.1_2, PK19067.1_2,
PK19073.1, PK19073.2, PK19077.1_2, PK19077.2_2, PK19078.1, PK19079.1, PK19080.1, PK19081.1_3, PK19092.1, PK19092.1_3, PK19095.1, PK19099.1_2, PK19099.1_3, PK19109.1, PK19118.1, PK19123.1, PK19125.1_3, PK19133.1, PK19135.1, PK19141.1, PK19145.1, PK19145.1_11, PK19145.1_15, PK19145.1_16, PK19145.1_18,
PK19145.1_2, PK19145.1_20, PK19145.1_23, PK19145.1_4, PK19145.1_8, PK19145.1_9, PK19145.2_17, PK19145.2_19, PK19145.2_22, PK19145.2_6, PK19145.2_7, PK19148.1, PK19153.1, PK19154.2_2, PK19163.1, PK19164.1, PK19164.2, PK19166.1, PK19173.2_38, PK19173.3_23, PK19173.3_37, PK19173.3_53, PK19173.3_54, PK19173.3_59, PK19173.3_6,
PK19173.3_61, PK19173.3_69, PK19174.1, PK19181.1, PK19185.1, PK19189.1_2, PK19189.1_3, PK19191.1, PK19194.1, PK19194.1_2, PK19197.1, PK19205.1, PK19207.2, PK19207.3, PK19207.5, PK19210.1, PK19213.1_2, PK19221.1, PK19224.1, PK19225.1, PK19226.1_2, PK19229.1_4, PK19229.1_6, PK19234.1, PK19236.1_4,
PK19239.1, PK19249.1, PK19257.1, PK19260.1, PK19264.2, PK19264.2_2, PK19267.1_2, PK19275.2, PK19277.1, PK19289.1, PK19289.2_2, PK19296.2, PK19306.1_3, PK19314.1, PK19316.1_2, PK19316.1_3, PK19325.1, PK19335.1, PK19357.1_3, PK19358.1, PK19362.1, PK19362.1_2, PK19364.2, PK19377.1, PK19382.2,
PK19383.1, PK19390.1, PK19402.1_4, PK19406.1_2, PK19407.1_2, PK19413.1_2, PK19414.1, PK19414.1_4, PK19419.1_3, PK19419.2_3, PK19420.1, PK19428.1_2, PK19429.1, PK19430.1, PK19440.1_2, PK19458.1_2, PK19464.1_2, PK19466.3_2, PK19470.1, PK19472.1_3, PK19477.1, PK19478.1_4, PK19480.1, PK19485.1, PK19487.1_2,
PK19496.1_3, PK19500.1, PK19507.1, PK19508.1, PK19511.2_2, PK19512.1_2, PK19521.1, PK19521.1_3, PK19527.1_3, PK19542.1, PK19546.1_2, PK19552.1, PK19553.1_6, PK19553.1_9, PK19554.1_2, PK19565.1, PK19565.1_2, PK19569.1, PK19571.1_2, PK19581.2_2, PK19586.2_2, PK19603.1_3, PK19603.1_4, PK19603.2, PK19609.1,
PK19611.1, PK19618.1, PK19630.1, PK19630.1_2, PK19634.1, PK19634.1_2, PK19635.1, PK19637.1, PK19642.1, PK19642.2, PK19647.1_4, PK19647.2, PK19652.1, PK19654.1, PK19669.1, PK19672.1, PK19673.1_2, PK19673.2, PK19674.6, PK19677.1, PK19680.1, PK19680.1_2, PK19685.1_3, PK19696.1, PK19697.1,
PK19698.1_4, PK19701.1, PK19704.1_2, PK19704.1_3, PK19706.1, PK19706.1_2, PK19711.1_3, PK19714.2, PK19716.1_2, PK19721.1_4, PK19722.1, PK19722.2, PK19723.1, PK19725.1, PK19725.1_2, PK19726.1, PK19727.1, PK19731.1, PK19735.1_2, PK19743.1, PK19755.1, PK19765.1_2, PK19768.1_2, PK19768.1_4, PK19770.1,
PK19771.1, PK19779.1, PK19794.1, PK19799.1_2, PK19799.2, PK19801.1_4, PK19804.1_3, PK19818.1, PK19818.2, PK19826.1_3, PK19826.2_2, PK19826.2_3, PK19831.1, PK19835.1, PK19837.2_2, PK19842.1, PK19844.1, PK19847.1, PK19852.1_3, PK19857.1_2, PK19857.1_3, PK19863.1, PK19864.1_2, PK19865.1_2, PK19867.1,
PK19874.1, PK19874.1_3, PK19879.1, PK19881.1, PK19900.1_2, PK19900.1_3, PK19902.1, PK19910.1_4, PK19929.1_2, PK19929.6, PK19929.6_2, PK19937.1, PK19937.1_2, PK19941.1, PK19943.1, PK19948.1_4, PK19954.1_2, PK19981.1_2, PK19982.1_5, PK19984.1, PK19986.1, PK19986.2, PK19991.2, PK19992.1_2, PK19992.2_2,
PK20004.1, PK20005.1_3, PK20007.1, PK20008.1, PK20024.1_3, PK20025.1, PK20027.1, PK20029.1_2, PK20035.1, PK20037.1, PK20040.1_2, PK20040.1_5, PK20040.1_6, PK20040.1_7, PK20044.1_3, PK20049.1, PK20051.1, PK20052.2, PK20062.1, PK20063.1, PK20063.2, PK20065.1, PK20068.1, PK20070.1, PK20071.1,
PK20071.1_2, PK20078.1_5, PK20078.1_7, PK20079.1, PK20079.1_2, PK20079.2, PK20084.1, PK20089.1, PK20091.1, PK20101.1, PK20102.1, PK20103.1, PK20103.1_3, PK20105.1, PK20112.1, PK20128.1_4, PK20132.1, PK20143.1, PK20144.1, PK20150.1, PK20154.1_3, PK20173.1, PK20173.2_3, PK20173.4, PK20177.1_2,
PK20180.1, PK20185.1_2, PK20185.1_3, PK20192.2, PK20196.1_2, PK20200.1_4, PK20205.1, PK20207.1_2, PK20210.1, PK20216.1, PK20216.1_3, PK20225.1, PK20247.1_4, PK20249.1_3, PK20249.2_4, PK20249.3_2, PK20249.3_4, PK20252.1, PK20256.1, PK20260.2, PK20261.1, PK20261.1_2, PK20264.1, PK20268.1, PK20268.1_2,
PK20271.1, PK20271.1_3, PK20275.1, PK20280.1_2, PK20292.1, PK20295.1_3, PK20311.1_2, PK20315.1_3, PK20315.1_4, PK20323.1, PK20323.1_2, PK20329.2, PK20331.1, PK20337.1_2, PK20340.2_2, PK20351.1_2, PK20354.1_2, PK20362.1, PK20363.1_2, PK20377.1, PK20378.1_2, PK20378.2, PK20379.1_3, PK20390.1, PK20396.1,
PK20399.1_3, PK20404.1_4, PK20406.1, PK20407.1, PK20408.1_3, PK20415.1_2, PK20415.1_3, PK20422.1, PK20422.1_2, PK20424.1, PK20426.1, PK20433.1_3, PK20442.1, PK20444.1_4, PK20447.1, PK20449.1_3, PK20453.1_2, PK20462.1, PK20470.1, PK20479.1, PK20482.1_2, PK20483.1_2, PK20494.1, PK20494.1_2, PK20504.1,
PK20504.1_2, PK20504.2, PK20504.2_2, PK20512.1_2, PK20513.1, PK20514.1, PK20514.1_2, PK20525.1, PK20526.1_2, PK20526.2, PK20529.1, PK20539.1, PK20542.1, PK20542.1_2, PK20551.1, PK20577.1, PK20587.1_7, PK20594.1_2, PK20594.1_6, PK20595.1, PK20595.1_2, PK20604.1_2, PK20617.1, PK20618.1, PK20618.1_2,
PK20621.1_3, PK20621.2, PK20632.1, PK20636.1, PK20650.1, PK20650.1_3, PK20651.1, PK20652.1_2, PK20656.1_2, PK20656.1_3, PK20658.1, PK20663.1_3, PK20666.1, PK20666.1_2, PK20666.2, PK20666.2_2, PK20677.1, PK20678.1_2, PK20680.1, PK20683.1_2, PK20684.1, PK20684.1_2, PK20687.1, PK20691.1_2, PK20691.1_9,
PK20695.1_2, PK20697.1, PK20697.1_2, PK20698.1_3, PK20703.1, PK20706.1, PK20709.1, PK20710.1, PK20715.1, PK20717.3, PK20717.4_4, PK20717.5_3, PK20717.5_7, PK20720.3, PK20729.1, PK20730.1, PK20732.1, PK20737.1, PK20737.1_3, PK20738.1, PK20738.1_2, PK20740.1, PK20750.1, PK20754.1, PK20758.1_2,
PK20761.1, PK20763.1, PK20770.1, PK20770.1_2, PK20770.2, PK20770.2_2, PK20774.1, PK20774.1_2, PK20778.1, PK20781.1, PK20783.1, PK20784.1, PK20785.1_4, PK20792.1, PK20793.1, PK20793.1_4, PK20796.1_4, PK20796.1_5, PK20801.1, PK20807.1_3, PK20807.1_4, PK20811.1, PK20813.1, PK20814.1_3, PK20814.1_5
